One subsystem of EMBL GEMs Soonwooa buanensis DSM 22323, a genome-scale metabolic model of Soonwooa buanensis DSM 22323: 3 reactions and 1 gene.
The model file names no subsystems; reactions are grouped by the subsystem or pathway that their identifiers have in BiGG, VMH, KEGG or MetaCyc, so a group may be only a fragment of its pathway.

reaction | equation | compartment | EC | gene rule | PMID
Mevalonate kinase  atp | ATP + R Mevalonate -> ADP + H+ + R 5 Phosphomevalonate | cytosol | 2.7.1.36 | - | -
Phosphomevalonate kinase | ATP + R 5 Phosphomevalonate -> ADP + R 5 Diphosphomevalonate | cytosol | 2.7.4.2 | - | -
Diphosphomevalonate decarboxylase | ATP + R 5 Diphosphomevalonate -> ADP + CO2 + Isopentenyl diphosphate + Phosphate | cytosol | 4.1.1.33 | WP_079668091.1 | -

Subsystem: Sterol Biosynthesis